# Nucleocytoplasmic transport - Bipolaris sorokiniana
KEGG pathway bsc03013
Organism: Bipolaris sorokiniana (Eukaryotes > Fungi > Ascomycetes > Dothideomycetes)
The steps and any description are KEGG's general ones. This genome's genes are matched to them by orthology.
Class: Genetic Information Processing > Translation

[Genes]
* COCSADRAFT_232766: hypothetical protein [K18723]
* COCSADRAFT_194343: hypothetical protein [K18655; EC 5.6.2.7]
* COCSADRAFT_108882: hypothetical protein [K14298]
* COCSADRAFT_33008: hypothetical protein [K14297]
* COCSADRAFT_200888: hypothetical protein [K14319]
* COCSADRAFT_80936: hypothetical protein [K10577]
* COCSADRAFT_39035: hypothetical protein [K14004]
* COCSADRAFT_76422: hypothetical protein [K14301]
* COCSADRAFT_151357: hypothetical protein [K14300]
* COCSADRAFT_170563: hypothetical protein [K14299]
* COCSADRAFT_109659: hypothetical protein [K25129]
* COCSADRAFT_101264: hypothetical protein [K14306]
* COCSADRAFT_166813: hypothetical protein [K14307]
* COCSADRAFT_257054: hypothetical protein [K14308]
* COCSADRAFT_141326: hypothetical protein [K14310]
* COCSADRAFT_153586: hypothetical protein [K14311]
* COCSADRAFT_314195: hypothetical protein [K14312]
* COCSADRAFT_97963: hypothetical protein [K14309]
* COCSADRAFT_196339: hypothetical protein [K14315]
* COCSADRAFT_109846: hypothetical protein [K18725]
* COCSADRAFT_285168: hypothetical protein [K18724]
* COCSADRAFT_172852: hypothetical protein [K20724]
* COCSADRAFT_36465: hypothetical protein [K15042]
* COCSADRAFT_263844: hypothetical protein [K14293]
* COCSADRAFT_103224: hypothetical protein [K18752]
* COCSADRAFT_88273: hypothetical protein [K15436]
* COCSADRAFT_160663: hypothetical protein [K20221]
* COCSADRAFT_135180: hypothetical protein [K20222]
* COCSADRAFT_239660: hypothetical protein [K20223]
* COCSADRAFT_234694: hypothetical protein [K20224]
* COCSADRAFT_195289: hypothetical protein [K25201]
* COCSADRAFT_193492: hypothetical protein [K14290]
* COCSADRAFT_41262: hypothetical protein [K18423]
* COCSADRAFT_159335: hypothetical protein [K14288]
* COCSADRAFT_134275: hypothetical protein [K14289]
* COCSADRAFT_254669: hypothetical protein [K07936]
* COCSADRAFT_29782: hypothetical protein [K03231]
* COCSADRAFT_197557: hypothetical protein [K12882]
* COCSADRAFT_91061: hypothetical protein [K12883]
* COCSADRAFT_78220: hypothetical protein [K07562]
* COCSADRAFT_77485: hypothetical protein [K12876]
* COCSADRAFT_129650: hypothetical protein [K12877]
* COCSADRAFT_81543: hypothetical protein [K13025; EC 5.6.2.7]
* COCSADRAFT_34782: hypothetical protein [K14324]
* COCSADRAFT_104147: hypothetical protein [K14325]
* COCSADRAFT_39306: hypothetical protein [K12881]
* COCSADRAFT_162040: hypothetical protein [K14327]
* COCSADRAFT_62417: hypothetical protein [K14328]
* COCSADRAFT_38105: hypothetical protein [K14284]
* COCSADRAFT_31829: hypothetical protein [K12812; EC 5.6.2.7]
* COCSADRAFT_161783: hypothetical protein [K13171]
* COCSADRAFT_300430: hypothetical protein [K14294]
* COCSADRAFT_174485: hypothetical protein [K12878]
* COCSADRAFT_168771: hypothetical protein [K12879]
* COCSADRAFT_147133: hypothetical protein [K13174]
* COCSADRAFT_103777: hypothetical protein [K12880]
